Isopentenyl diphosphate biosynthesis via DXP pathway in Paraburkholderia solisilvae

Class: Isoprenoid biosynthesis. Proteins placed by automatic annotation (unreviewed entries).

Sub-pathway: isopentenyl diphosphate from 1-deoxy-D-xylulose 5-phosphate
Step 1 of 6: 1-deoxy-D-xylulose-5-phosphate reductoisomerase (EC 1.1.1.267). Genes: dxr (LMG29739_04465, A0A6J5EI57)
  2-C-methyl-D-erythritol 4-phosphate + NADP(+) = 1-deoxy-D-xylulose 5-phosphate + NADPH + H(+) [RHEA:13717]
Step 2 of 6: 2-C-methyl-D-erythritol 4-phosphate cytidylyltransferase (EC 2.7.7.60). Genes: ispD (LMG29739_02745, A0A6J5DTN2)
  2-C-methyl-D-erythritol 4-phosphate + CTP + H(+) = 4-CDP-2-C-methyl-D-erythritol + diphosphate [RHEA:13429]
Step 3 of 6: 4-(cytidine 5'-diphospho)-2-C-methyl-D-erythritol kinase (EC 2.7.1.148). Genes: ispE (LMG29739_01723, A0A6J5DIW2)
  4-CDP-2-C-methyl-D-erythritol + ATP = 4-CDP-2-C-methyl-D-erythritol 2-phosphate + ADP + H(+) [RHEA:18437]
Step 4 of 6: 2-C-methyl-D-erythritol 2,4-cyclodiphosphate synthase (EC 4.6.1.12). Genes: ispF (LMG29739_02746, A0A6J5DVY6)
  4-CDP-2-C-methyl-D-erythritol 2-phosphate = 2-C-methyl-D-erythritol 2,4-cyclic diphosphate + CMP [RHEA:23864]
Step 5 of 6: (E)-4-hydroxy-3-methylbut-2-enyl-diphosphate synthase (flavodoxin) (EC 1.17.7.3). Genes: ispG (LMG29739_05046, A0A6J5ENC1)
  (2E)-4-hydroxy-3-methylbut-2-enyl diphosphate + oxidized [flavodoxin] + H2O + 2 H(+) = 2-C-methyl-D-erythritol 2,4-cyclic diphosphate + reduced [flavodoxin] [RHEA:43604]
Step 6 of 6: 4-hydroxy-3-methylbut-2-enyl diphosphate reductase (EC 1.17.7.4). Genes: ispH_1 (LMG29739_00400, A0A6J5D305), ispH_2 (LMG29739_04691, A0A6J5EH39)
  isopentenyl diphosphate + 2 oxidized [2Fe-2S]-[ferredoxin] + H2O = (2E)-4-hydroxy-3-methylbut-2-enyl diphosphate + 2 reduced [2Fe-2S]-[ferredoxin] + 2 H(+) [RHEA:24488]
  dimethylallyl diphosphate + 2 oxidized [2Fe-2S]-[ferredoxin] + H2O = (2E)-4-hydroxy-3-methylbut-2-enyl diphosphate + 2 reduced [2Fe-2S]-[ferredoxin] + 2 H(+) [RHEA:24825]
